Organism: Dictyostelium discoideum

Inferred computationally, by protein orthology, from the curated human pathway; names of forms and residue numbers follow that pathway's proteins.

Steps:

(1) EBP isomerizes ZYMSTNL to LTHSOL
Reaction: ZYMSTNL => LTHSOL
Location: endoplasmic reticulum membrane
Catalysed by: EBP, steroid Delta-isomerase activity (EC 5.3.3.1)
Where:
  ZYMSTNL = 5alpha-cholest-8-en-3beta-ol
  LTHSOL = 5alpha-cholest-7-en-3beta-ol
References, PMID: 10391219, 26114596, 10391218, 14404284

Participating genes (1): ebp

Name of the pathway: Cholesterol biosynthesis from zymosterol (modified Kandutsch-Russell pathway)
Reactome R-DDI-9969901; GO: cholesterol biosynthetic process (GO:0006695)

Part of: Cholesterol biosynthesis

References, PMID: 26114596